MapMan bin: Protein homeostasis > autophagy > phagophore expansion > ATG12-ATG5-ATG16 conjugation system
Species: Punica granatum
Database: MapMan bin assignment (PLAZA 5.0)
Identifier: 19.3.3.3
Parent bin: Protein homeostasis > autophagy > phagophore expansion
Child terms with annotated genes: Protein homeostasis > autophagy > phagophore expansion > ATG12-ATG5-ATG16 conjugation system > regulatory factor (ATG5) (1); Protein homeostasis > autophagy > phagophore expansion > ATG12-ATG5-ATG16 conjugation system > regulatory factor (ATG16) (1); Protein homeostasis > autophagy > phagophore expansion > ATG12-ATG5-ATG16 conjugation system > ATG12-conjugation E2 protein (ATG10) (1)

Protein homeostasis > autophagy > phagophore expansion > ATG12-ATG5-ATG16 conjugation system > regulatory factor (ATG5) (1):
PGR042G3996

Protein homeostasis > autophagy > phagophore expansion > ATG12-ATG5-ATG16 conjugation system > regulatory factor (ATG16) (1):
- PGR083G1837

Protein homeostasis > autophagy > phagophore expansion > ATG12-ATG5-ATG16 conjugation system > ATG12-conjugation E2 protein (ATG10) (1):
- PGR044G1116
